Organism: Chenopodium quinoa
Source: MapMan bin assignment (MapMan store resource 546)

Synthase (3):
aur62019657-ra, aur62027638-ra, aur62019658-ra

Phosphatase (12):
aur62018916-ra, aur62004476-ra, aur62003778-ra, aur62006139-ra, aur62007476-ra, aur62002023-ra, aur62015517-ra, aur62027730-ra, aur62019350-ra, aur62039934-ra, aur62002194-ra, aur62023475-ra

Trehalase (2):
aur62007025-ra, aur62019888-ra

MapMan bin: Carbohydrate metabolism > trehalose metabolism
Identifier: 3.3
Parent bin: Carbohydrate metabolism
Child terms with annotated genes: Carbohydrate metabolism > trehalose metabolism > trehalose-6-phosphate synthase (3); Carbohydrate metabolism > trehalose metabolism > trehalose-6-phosphate phosphatase (12); Carbohydrate metabolism > trehalose metabolism > trehalase (2)
